Pathway: Oxidative phosphorylation - Methylococcus sp. EFPC2
KEGG pathway meef00190
Organism: Methylococcus sp. EFPC2 (Prokaryotes > Bacteria > other Gammaproteobacteria > Methylococcus)
Genes are placed on KEGG's reference pathway by orthology. The organism may not use every step.
Only part of this genome's gene assignments is listed here.
Class: Metabolism > Energy metabolism

Reactions:
- Succinate + Quinone => Fumarate + Hydroquinone. Quinone + Succinate <=> Hydroquinone + Fumarate (R02164, EC 1.3.5.1). Catalysed by succinate dehydrogenase cytochrome b subunit: sdhC (JWZ97_09910); succinate dehydrogenase membrane anchor subunit: sdhD (JWZ97_09905).
- Ubiquinone + NADH + H+ => Ubiquinol + NAD+. Ubiquinone + NADH + H+ + 4 H+ <=> Ubiquinol + NAD+ + 4 H+ (R11945, EC 7.1.1.2). Catalysed by NADH-quinone oxidoreductase subunit M: JWZ97_05540.

Other genes on the map:
- petA (JWZ97_07965): ubiquinol-cytochrome c reductase iron-sulfur subunit [K00411; EC 7.1.1.8]
- ppk1 (JWZ97_09940): polyphosphate kinase [K00937; EC 2.7.4.1]
- ppa (JWZ97_13555): inorganic pyrophosphatase [K01507; EC 3.6.1.1]
- atpE (JWZ97_07910): F-type H+-transporting ATPase subunit c [K02110]
- atpE (JWZ97_12650): F-type H+-transporting ATPase subunit c [K02110]
- JWZ97_12640: F0F1 ATP synthase subunit delta [K02113]
- atpC (JWZ97_16340): ATP synthase F1 subunit epsilon [K02114]
- JWZ97_03065: V/A-type H+/Na+-transporting ATPase subunit A [K02117; EC 7.1.2.2, 7.2.2.1]
- JWZ97_03035: V/A-type H+/Na+-transporting ATPase subunit B [K02118]
- JWZ97_03040: V/A-type H+/Na+-transporting ATPase subunit D [K02120]
- JWZ97_03055: V/A-type H+/Na+-transporting ATPase subunit E [K02121]
- JWZ97_03045: V/A-type H+/Na+-transporting ATPase subunit I [K02123]
- JWZ97_03050: V/A-type H+/Na+-transporting ATPase subunit K [K02124]
- JWZ97_04885: COX15/CtaA family protein [K02259; EC 1.17.99.9]
- JWZ97_08805: c-type cytochrome [K08738]
- ppk2 (JWZ97_13355): polyphosphate kinase [K22468; EC 2.7.4.34]

Modules complete in this genome:
- Succinate dehydrogenase, prokaryotes (M00149)
- Cytochrome bc1 complex respiratory unit (M00151)
- F-type ATPase, prokaryotes and chloroplasts (M00157)
